Organism: Cryobacterium luteum. Proteins placed by automatic annotation (unreviewed entries).

Other members. Genes: E3O10_15560 (A0A1H8GZI6)

Pathway: guanine degradation (purine metabolism) in Cryobacterium luteum.
